Isopentenyl diphosphate biosynthesis via DXP pathway in Segnochrobactrum spirostomi

Class: Isoprenoid biosynthesis. Proteins placed by automatic annotation (unreviewed entries).

Sub-pathway: isopentenyl diphosphate from 1-deoxy-D-xylulose 5-phosphate
Step 3 of 6: 4-(cytidine 5'-diphospho)-2-C-methyl-D-erythritol kinase (EC 2.7.1.148). Genes: ispE (F0357_15390, A0A6A7Y4D7)
  4-CDP-2-C-methyl-D-erythritol + ATP = 4-CDP-2-C-methyl-D-erythritol 2-phosphate + ADP + H(+) [RHEA:18437]
Step 4 of 6: 2-C-methyl-D-erythritol 2,4-cyclodiphosphate synthase (EC 4.6.1.12); 2-C-methyl-D-erythritol 4-phosphate cytidylyltransferase (EC 2.7.7.60). Genes: ispDF (F0357_15615, A0A6A7Y5R4)
  4-CDP-2-C-methyl-D-erythritol 2-phosphate = 2-C-methyl-D-erythritol 2,4-cyclic diphosphate + CMP [RHEA:23864]
  2-C-methyl-D-erythritol 4-phosphate + CTP + H(+) = 4-CDP-2-C-methyl-D-erythritol + diphosphate [RHEA:13429]
Step 5 of 6: (E)-4-hydroxy-3-methylbut-2-enyl-diphosphate synthase (flavodoxin) (EC 1.17.7.3). Genes: ispG (F0357_11785, A0A6A7Y5E1)
  (2E)-4-hydroxy-3-methylbut-2-enyl diphosphate + oxidized [flavodoxin] + H2O + 2 H(+) = 2-C-methyl-D-erythritol 2,4-cyclic diphosphate + reduced [flavodoxin] [RHEA:43604]
Step 6 of 6: 4-hydroxy-3-methylbut-2-enyl diphosphate reductase (EC 1.17.7.4). Genes: ispH (F0357_14975, A0A6A7Y6J2)
  isopentenyl diphosphate + 2 oxidized [2Fe-2S]-[ferredoxin] + H2O = (2E)-4-hydroxy-3-methylbut-2-enyl diphosphate + 2 reduced [2Fe-2S]-[ferredoxin] + 2 H(+) [RHEA:24488]
  dimethylallyl diphosphate + 2 oxidized [2Fe-2S]-[ferredoxin] + H2O = (2E)-4-hydroxy-3-methylbut-2-enyl diphosphate + 2 reduced [2Fe-2S]-[ferredoxin] + 2 H(+) [RHEA:24825]
